# Retinol metabolism - Apostichopus japonicus (Japanese sea cucumber)
KEGG pathway ajj00830
Organism: Apostichopus japonicus (Japanese sea cucumber) (Eukaryotes > Animals > other Deuterostomes > Echinoderms)
The steps and any description are KEGG's general ones. This genome's genes are matched to them by orthology.
Only part of this genome's gene assignments is listed here.
Class: Metabolism > Metabolism of cofactors and vitamins

## Reactions
beta-Carotene => Retinal. beta-Carotene + Oxygen <=> 2 Retinal (R00032, EC 1.13.11.63). Catalysed by beta-carotene 15,15'-dioxygenase: 139968831.
Retinoate => all-trans-Retinoyl-beta-glucuronide. Retinoate + UDP-glucuronate <=> all-trans-Retinoyl-beta-glucuronide + UDP (R02902, EC 2.4.1.17). Catalysed by glucuronosyltransferase: 139965667, 139966082, 139966084, 139969028, 139974136, 139974412, 139974763, 139974821, 139978189, 139978286, 139978798, 139979228, 139980690, 139985029.
Retinoate => all-trans-18-Hydroxyretinoic acid. Retinoate + [Reduced NADPH---hemoprotein reductase] + Oxygen <=> all-trans-18-Hydroxyretinoic acid + [Oxidized NADPH---hemoprotein reductase] + H2O (R08390, EC 1.14.14.1). Catalysed by cytochrome P450 family 1 subfamily A1: 139960219; cytochrome P450 family 2 subfamily B: 139968188; cytochrome P450 family 2 subfamily C: 139973304; cytochrome P450 family 3 subfamily A: 139962994, 139962995, 139964628, 139964629, 139964630, 139964951, 139964982, 139969670, 139970690, 139971617, 139971619.
Retinoate => all-trans-5,6-Epoxyretinoic acid. Retinoate + NADPH + H+ + Oxygen <=> all-trans-5,6-Epoxyretinoic acid + NADP+ + H2O (R08391, EC 1.14.14.1). Catalysed by cytochrome P450 family 2 subfamily B: 139968188; cytochrome P450 family 3 subfamily A: 139962994, 139962995, 139964628, 139964629, 139964630, 139964951, 139964982, 139969670, 139970690, 139971617, 139971619.
Retinoate => all-trans-4-Hydroxyretinoic acid. Retinoate + [Reduced NADPH---hemoprotein reductase] + Oxygen <=> all-trans-4-Hydroxyretinoic acid + [Oxidized NADPH---hemoprotein reductase] + H2O (R08392, EC 1.14.14.1). Catalysed by cytochrome P450 family 1 subfamily A1: 139960219; cytochrome P450 family 2 subfamily B: 139968188; cytochrome P450 family 2 subfamily C: 139973304; cytochrome P450 family 3 subfamily A: 139962994, 139962995, 139964628, 139964629, 139964630, 139964951, 139964982, 139969670, 139970690, 139971617, 139971619.
11-cis-Retinol => 11-cis-Retinyl palmitate. Palmitoyl-CoA + 11-cis-Retinol <=> CoA + 11-cis-Retinyl palmitate (R08381, EC 2.3.1.76). Catalysed by diacylglycerol O-acyltransferase 1: 139965273.
9-cis-Retinol <=> 9-cis-Retinal. 9-cis-Retinol + NADP+ <=> 9-cis-Retinal + NADPH + H+ (R08383, EC 1.1.1.-). Catalysed by dehydrogenase/reductase SDR family member 4: 139958743, 139965445, 139972928; retinol dehydrogenase 12: 139966322, 139966349, 139970801, 139971787, 139980579, 139981046, 139981269, 139981270, 139981684.
Retinol <=> Retinal. Retinol + NAD+ <=> Retinal + NADH + H+ (R02124, EC 1.1.1.1, 1.1.1.105). Catalysed by S-(hydroxymethyl)glutathione dehydrogenase / alcohol dehydrogenase: 139969052; all-trans-retinol dehydrogenase (NAD+): 139978757, 139978891, 139984034, 139984111, 139984150, 139984151, 139984353.
Retinol => Retinyl ester. Acyl-CoA + Retinol <=> CoA + Retinyl ester (R02366, EC 2.3.1.76). Catalysed by diacylglycerol O-acyltransferase 1: 139965273.
Retinol <=> Retinyl palmitate. Palmitoyl-CoA + Retinol <=> CoA + Retinyl palmitate (R02367, EC 2.3.1.76). Catalysed by diacylglycerol O-acyltransferase 1: 139965273.
Retinol => all-trans-13,14-Dihydroretinol. all-trans-13,14-Dihydroretinol + Acceptor <=> Retinol + Reduced acceptor (R07163, EC 1.3.99.23). Catalysed by all-trans-retinol 13,14-reductase: 139958649.
Retinol <=> Retinal. Retinol + NADP+ <=> Retinal + NADPH + H+ (R08379, EC 1.1.1.300, 1.1.1.-). Catalysed by dehydrogenase/reductase SDR family member 4: 139958743, 139965445, 139972928; retinol dehydrogenase 8: 139959341, 139960445, 139974072; retinol dehydrogenase 12: 139966322, 139966349, 139970801, 139971787, 139980579, 139981046, 139981269, 139981270, 139981684; retinol dehydrogenase 13: 139970448.
